One subsystem of Haecon_GEMv08 (haecon-GEM), a genome-scale metabolic model of Haemonchus contortus: 17 reactions and 22 genes.

1. S-(hydroxymethyl)glutathione dehydrogenase
   formylglutathione + H+ + NADH <-> hydroxymethylglutathione + NAD+  (cytosol)
   Genes: V3C99_015227
   Evidence: PMID 18288723

2. S-Formylglutathione hydrolase
   formylglutathione + H2O -> formate + GSH + H+  (cytosol)
   Genes: V3C99_005504
   Evidence: PMID 18288723

3. glutathione:hydrogen-peroxide oxidoreductase
   2 GSH + H2O2 -> GSSG + 2 H2O  (cytosol)
   Genes: V3C99_000242 or V3C99_006421 or V3C99_007942 or V3C99_008760 or V3C99_016051
   Evidence: PMID 12427732, 2229017, 25178, 28781, 4209402, 6882790, 7437054

4. glutathione:NAD+ oxidoreductase
   GSSG + H+ + NADH -> 2 GSH + NAD+  (cytosol)
   Genes: V3C99_004385
   Evidence: PMID 10781871, 12821209, 237878, 31912, 4380255, 8981046, 9621574

5. glutathione gamma-glutamylaminopeptidase
   GSH + H2O -> cys-gly + glutamate  (cytosol)
   Genes: V3C99_005104
   Evidence: PMID 1968061, 3511062

6. L-cysteinylglycine dipeptidase
   cys-gly + H2O -> cysteine + glycine  (cytosol)
   Genes: V3C99_000364 or V3C99_004366 or V3C99_016500 or V3C99_016501 or V3C99_016502 or V3C99_016503 or V3C99_016506
   Evidence: PMID 16189153, 9751082

7. L-glutamate:L-cysteine gamma-ligase (ADP-forming)
   ATP + cysteine + glutamate -> ADP + gamma-glutamyl-cysteine + H+ + Pi  (cytosol)
   Genes: (V3C99_015095 or V3C99_015097) and V3C99_015237
   Evidence: PMID 10218110, 10978506

8. gamma-L-glutamyl-L-cysteine:glycine ligase (ADP-forming)
   ATP + gamma-glutamyl-cysteine + glycine -> ADP + GSH + H+ + Pi  (cytosol)
   Genes: V3C99_012487
   Evidence: PMID 10978506, 11080313, 2888673

9. MAR08769
   alanine [cytosol] + GSH [cytosol] -> (5-L-glutamyl)-L-amino acid [extracellular] + cys-gly [extracellular]
   Genes: V3C99_005104

10. MAR08770
   (5-L-glutamyl)-L-amino acid [extracellular] -> 5-oxoproline [cytosol] + alanine [cytosol]
   Genes: V3C99_000423

11. 5-oxo-L-proline amidohydrolase (ATP-hydrolysing)
   5-oxoproline + ATP + 2 H2O -> ADP + glutamate + H+ + Pi  (cytosol)
   Genes: V3C99_009167
   Evidence: PMID 10078874, 9516961

12. L-cysteinylglycine dipeptidase
   cys-gly + H2O -> cysteine + glycine  (extracellular)
   Genes: V3C99_000364 or V3C99_004366 or V3C99_016500 or V3C99_016501 or V3C99_016502 or V3C99_016503 or V3C99_016506
   Evidence: PMID 16189153, 9751082

13. gamma-L-glutamyl-L-cysteine gamma-glutamyl cyclotransferase (5-oxoproline-forming)
   gamma-glutamyl-cysteine -> 5-oxoproline + cysteine  (cytosol)
   Genes: V3C99_000423
   Evidence: PMID 6137189

14. glutathione:hydrogen-peroxide oxidoreductase
   2 GSH + H2O2 -> GSSG + 2 H2O  (extracellular)
   Genes: V3C99_000242 or V3C99_006421 or V3C99_007942 or V3C99_008760 or V3C99_016051
   Evidence: PMID 12427732, 2229017, 25178, 28781, 4209402, 6882790, 7437054

15. glutathione gamma-glutamylaminopeptidase
   GSH + H2O -> cys-gly + glutamate  (extracellular)
   Genes: V3C99_005104
   Evidence: PMID 1968061, 3511062

16. glutathione:NAD+ oxidoreductase
   GSSG + H+ + NADH -> 2 GSH + NAD+  (mitochondria)
   Genes: V3C99_004385
   Evidence: PMID 10781871, 12821209, 237878, 31912, 4380255, 8981046, 9621574

17. glutathione:hydrogen-peroxide oxidoreductase
   2 GSH + H2O2 -> GSSG + 2 H2O  (mitochondria)
   Genes: V3C99_000242 or V3C99_006421 or V3C99_007942 or V3C99_008760 or V3C99_016051
   Evidence: PMID 12427732, 2229017, 25178, 28781, 4209402, 6882790, 7437054

Genes: V3C99_004385, V3C99_009167, V3C99_015227, V3C99_005504, V3C99_000242, V3C99_006421, V3C99_007942, V3C99_008760, V3C99_016051, V3C99_005104, V3C99_015095, V3C99_015097, V3C99_015237, V3C99_012487, V3C99_000364, V3C99_004366, V3C99_016500, V3C99_016501, V3C99_016502, V3C99_016503, V3C99_016506, V3C99_000423

Subsystem: Glutathione metabolism